Pathway: RNA degradation - Spathaspora passalidarum
KEGG pathway spaa03018
Organism: Spathaspora passalidarum (Eukaryotes > Fungi > Ascomycetes > Pichiomycetes)
Genes are placed on KEGG's reference pathway by orthology. The organism may not use every step.
Class: Genetic Information Processing > Folding, sorting and degradation

The correct processing, quality control and turnover of cellular RNA molecules are critical to many aspects in the expression of genetic information. In eukaryotes, two major pathways of mRNA decay exist and both pathways are initiated by poly(A) shortening of the mRNA. In the 5' to 3' pathway, this is followed by decapping which then permits the 5' to 3' exonucleolytic degradation of transcripts. In the 3' to 5' pathway, the exosome, a large multisubunit complex, plays a key role. The exosome exists in archaeal cells, too. In bacteria, endoribonuclease E, a key enzyme involved in RNA decay and processing, organizes a protein complex called degradosome. RNase E or R interacts with the phosphate-dependent exoribonuclease polynucleotide phosphorylase, DEAD-box helicases, and additional factors in the RNA-degrading complex.

## Interactions and regulation (reference wiring, genes placed by orthology)
- SPAPADRAFT_138105 [PAN2] binds SPAPADRAFT_63057 [PAN3].
- SPAPADRAFT_58066 [PABPC] activates SPAPADRAFT_63057 [PAN3] by binding.
- SPAPADRAFT_58066 [PABPC] activates SPAPADRAFT_143129 [CNOT7_8].

## Genes
- SPAPADRAFT_144541: hypothetical protein [K12584; EC 3.6.1.59]
- SPAPADRAFT_48042: hypothetical protein [K07573]
- SPAPADRAFT_58743: hypothetical protein [K03679]
- SPAPADRAFT_57775: exosome complex exonuclease RRP40 [K03681]
- SPAPADRAFT_62705: hypothetical protein [K12586]
- SPAPADRAFT_134338: hypothetical protein [K12587]
- SPAPADRAFT_53750: hypothetical protein [K12589]
- SPAPADRAFT_58653: hypothetical protein [K11600]
- SPAPADRAFT_136405: hypothetical protein [K12590]
- SPAPADRAFT_136976: hypothetical protein [K03678]
- DIS3 (SPAPADRAFT_138689): hypothetical protein [K12585; EC 3.1.13.-]
- SPAPADRAFT_53425: hypothetical protein [K12591; EC 3.1.13.-]
- SPAPADRAFT_58388: hypothetical protein [K12592]
- SPAPADRAFT_149578: hypothetical protein [K12594]
- SPAPADRAFT_48344: hypothetical protein [K03514; EC 2.7.7.19]
- SPAPADRAFT_62892: hypothetical protein [K12597]
- SPAPADRAFT_57398: hypothetical protein [K12598; EC 5.6.2.6]
- SPAPADRAFT_133625: hypothetical protein [K12599; EC 5.6.2.6]
- SPAPADRAFT_142101: hypothetical protein [K12600]
- SPAPADRAFT_63398: hypothetical protein [K12601]
- SPAPADRAFT_68158: hypothetical protein [K12603; EC 3.1.13.4]
- CCR4-NOT (SPAPADRAFT_139323): glucose-repressible alcohol dehydrogenase transcriptional effector [K12603; EC 3.1.13.4]
- SPAPADRAFT_143625: hypothetical protein [K12604]
- SPAPADRAFT_133106: transcriptional regulator [K12605]
- SPAPADRAFT_151830: hypothetical protein [K12580]
- SPAPADRAFT_72826: hypothetical protein [K12580]
- SPAPADRAFT_135323: hypothetical protein [K10643; EC 2.3.2.27]
- SPAPADRAFT_143129: hypothetical protein [K12581]
- SPAPADRAFT_63613: hypothetical protein [K12606]
- SPAPADRAFT_62822: hypothetical protein [K12608]
- SPAPADRAFT_153375: hypothetical protein [K12609]
- SPAPADRAFT_58066: hypothetical protein [K13126]
- SPAPADRAFT_138105: hypothetical protein [K12571; EC 3.1.13.4]
- SPAPADRAFT_63057: hypothetical protein [K12572]
- SPAPADRAFT_58573: decapping protein [K12612]
- SPAPADRAFT_49006: hypothetical protein [K12613; EC 3.6.1.62]
- SPAPADRAFT_69484: RNA helicase of DEAD box family [K12614; EC 5.6.2.7]
- SPAPADRAFT_58894: hypothetical protein [K12615]
- SPAPADRAFT_58881: hypothetical protein [K12617]
- SPAPADRAFT_54105: hypothetical protein [K12620]
- SPAPADRAFT_70383: snRNA-associated protein, Sm class [K12621]
- SPAPADRAFT_59353: hypothetical protein [K12622]
- SPAPADRAFT_57515: hypothetical protein [K12623]
- SPAPADRAFT_61726: hypothetical protein [K12624]
- SPAPADRAFT_60025: U6 snRNA-associated Sm-like protein LSm6 [K12625]
- SPAPADRAFT_61256: hypothetical protein [K12626]
- SPAPADRAFT_50817: hypothetical protein [K12627]
- ENO1 (SPAPADRAFT_141919): enolase I [K01689; EC 4.2.1.11]
- PFK1 (SPAPADRAFT_141651): phosphofructokinase alpha subunit [K00850; EC 2.7.1.11]
- PFK2 (SPAPADRAFT_144542): phosphofructokinase beta-subunit [K00850; EC 2.7.1.11]
- SPAPADRAFT_63632: hypothetical protein [K04043]
- SPAPADRAFT_60315: hypothetical protein [K04043]
- SPAPADRAFT_59397: hypothetical protein [K04077; EC 5.6.1.7]
